A KEGG organism pathway
Organism: Treponema rectale (Prokaryotes > Bacteria > Spirochaetota > Treponema)
Projected from a reference pathway through KEGG orthologs, so not all of it need apply to this organism.

Genes
- DYE49_07070: 5-formyltetrahydrofolate cyclo-ligase [K01934; EC 6.3.3.2]
- DYE49_07345: glycine hydroxymethyltransferase [K00600; EC 2.1.2.1]

Name of this pathway: Folate transport and metabolism - Treponema rectale
KEGG pathway trc04981
Class: Organismal Systems > Digestive system
